Cellular respiration > glycolysis > methylglyoxal/glyoxal degradation > eukaryote-shared glyoxalase system > zinc-dependent lactoyl-glutathione lyase *(GLX-I3)
Solanum tuberosum, MapMan bin assignment (Mercator4 v7, UniTato)

Identifier: 2.1.2.1.1
Parent bin: Cellular respiration > glycolysis > methylglyoxal/glyoxal degradation > eukaryote-shared glyoxalase system

Genes assigned to this bin (1):
- Soltu.DM.11G022410
